Organism: Ananas comosus. Proteins placed by automatic annotation (unreviewed entries).

Member: glutathione gamma-glutamate hydrolase (EC 3.4.19.13); gamma-glutamyltransferase (EC 2.3.2.2). Genes: LOC109725479 (A0A6P5GX88)
  glutathione + H2O = L-cysteinylglycine + L-glutamate [RHEA:28807]
  an S-substituted glutathione + H2O = an S-substituted L-cysteinylglycine + L-glutamate [RHEA:59468]
  an N-terminal (5-L-glutamyl)-[peptide] + an alpha-amino acid = 5-L-glutamyl amino acid + an N-terminal L-alpha-aminoacyl-[peptide] [RHEA:23904]
Member: glutathione gamma-glutamate hydrolase (EC 3.4.19.13); gamma-glutamyltransferase (EC 2.3.2.2). Genes: LOC109720115 (A0A6P5G2I9)
  an S-substituted glutathione + H2O = an S-substituted L-cysteinylglycine + L-glutamate [RHEA:59468]
  glutathione + H2O = L-cysteinylglycine + L-glutamate [RHEA:28807]
  an N-terminal (5-L-glutamyl)-[peptide] + an alpha-amino acid = 5-L-glutamyl amino acid + an N-terminal L-alpha-aminoacyl-[peptide] [RHEA:23904]

Pathway: glutathione metabolism (sulfur metabolism) in Ananas comosus.
